Target: Dnase1l1
Organism: Rattus norvegicus (translated from human by orthology)
Evidence: text mining, prediction, high-throughput screens or automatic expansion of pathway diagrams; not curated as such by hand
Identifier: Q2QDE7
Protein name: Deoxyribonuclease-1-like 1

Text-mined or predicted regulation:
1. Transcription factors without a cited paper, each regulates transcription of Dnase1l1: Fos, Hnf4a, Tfap2c [PAZAR, DoRothEA confidence D]; Spi1 [HOCOMOCO, PAZAR, DoRothEA confidence C]